Transport, plasma membrane (Carbohydrates) in Aspergillus oryzae
Subsystem of pAo_NRRL_5592 (panAsp-GEM), a genome-scale metabolic model of Aspergillus oryzae. It holds 48 reactions and 8 genes.

reaction | equation | compartment | EC | gene rule | PMID
D-Glucose plasma membrane transport | D-glucose [extracellular] → D-glucose [cytoplasm] | several | - | - | -
MFS monosaccharide transporter | alpha-D-glucose [extracellular] → alpha-D-glucose [cytoplasm] | several | - | cluster_1918 or cluster_2292 or cluster_7223 | -
MFS monosaccharide transporter | beta-D-glucose [extracellular] → beta-D-glucose [cytoplasm] | several | - | cluster_1918 or cluster_2292 or cluster_7223 | -
MFS monosaccharide transporter | D-galactose [extracellular] → D-galactose [cytoplasm] | several | - | cluster_1918 or cluster_2292 or cluster_7223 | -
MFS monosaccharide transporter | D-fructose [extracellular] → D-fructose [cytoplasm] | several | - | cluster_1918 or cluster_2292 or cluster_7223 | -
MFS monosaccharide transporter | D-mannose [extracellular] → D-mannose [cytoplasm] | several | - | cluster_1918 or cluster_2292 or cluster_7223 | -
Maltase permease | maltose [extracellular] → maltose [cytoplasm] | several | - | cluster_2373 or cluster_5761 or cluster_7115 | -
Myo-inositol transporter | myo-inositol [extracellular] → myo-inositol [cytoplasm] | several | - | cluster_2430 or cluster_7098 | -
Melibiose plasma membrane transport | melibiose [extracellular] → melibiose [cytoplasm] | several | - | - | -
Trehalose plasma membrane transport | alpha,alpha-trehalose [extracellular] ⇌ alpha,alpha-trehalose [cytoplasm] | several | - | - | -
Ribose plasma membrane transport | D-ribose [extracellular] → D-ribose [cytoplasm] | several | - | - | -
Mannitol plasma membrane transport | D-mannitol [extracellular] ⇌ D-mannitol [cytoplasm] | several | - | - | -
Sorbitol plasma membrane transport | D-sorbitol [extracellular] ⇌ D-sorbitol [cytoplasm] | several | - | - | -
N-acetylglucosamine plasma membrane transport | N-acetyl-D-glucosamine [extracellular] → N-acetyl-D-glucosamine [cytoplasm] | several | - | - | -
Sorbose plasma membrane transport | L-sorbose [extracellular] → L-sorbose [cytoplasm] | several | - | - | -
Arabinose plasma membrane transport | D-arabinose [extracellular] → D-arabinose [cytoplasm] | several | - | - | -
L-arabinose plasma membrane transport | L-arabinose [extracellular] → L-arabinose [cytoplasm] | several | - | - | -
Glycerol plasma membrane transport | glycerol [extracellular] ⇌ glycerol [cytoplasm] | several | - | - | -
D-Ribulose plasma membrane transport | D-ribulose [extracellular] → D-ribulose [cytoplasm] | several | - | - | -
D-Xylose plasma membrane transport | D-xylose [extracellular] → D-xylose [cytoplasm] | several | - | - | -
D-Xylulose plasma membrane transport | D-xylulose [extracellular] → D-xylulose [cytoplasm] | several | - | - | -
L-Xylulose plasma membrane transport | L-xylulose [extracellular] → L-xylulose [cytoplasm] | several | - | - | -
D-Arabitol plasma membrane transport | D-arabinitol [extracellular] ⇌ D-arabinitol [cytoplasm] | several | - | - | -
Xylitol plasma membrane transport | xylitol [extracellular] ⇌ xylitol [cytoplasm] | several | - | - | -
Lactose plasma membrane transport | lactose [extracellular] → lactose [cytoplasm] | several | - | - | -
D-Gluconate plasma membrane transport | D-gluconate [extracellular] ⇌ D-gluconate [cytoplasm] | several | - | - | -
Tartrate plasma membrane transport | tartrate [extracellular] ⇌ tartrate [cytoplasm] | several | - | - | -
Propanoate plasma membrane transport | propionate [extracellular] ⇌ propionate [cytoplasm] | several | - | - | -
L-Ribulose plasma membrane transport | L-ribulose [extracellular] → L-ribulose [cytoplasm] | several | - | - | -
Tagatose plasma membrane transport | tagatose [extracellular] → tagatose [cytoplasm] | several | - | - | -
D-Galactonate plasma membrane transport | D-galactonate [extracellular] ⇌ D-galactonate [cytoplasm] | several | - | - | -
D-Glucono-1,5-lactone plasma membrane transport | D-glucono-1,5-lactone [extracellular] ⇌ D-glucono-1,5-lactone [cytoplasm] | several | - | - | -
Galactitol plasma membrane transport | galactitol [extracellular] ⇌ galactitol [cytoplasm] | several | - | - | -
FMN plasma membrane transport | FMN [extracellular] ⇌ FMN [cytoplasm] | several | - | - | -
Riboflavin plasma membrane transport | riboflavin [extracellular] ⇌ riboflavin [cytoplasm] | several | - | - | -
L-Dopa plasma membrane transport | L-dopa [extracellular] ⇌ L-dopa [cytoplasm] | several | - | - | -
Dopaquinone plasma membrane transport | L-dopaquinone [extracellular] ⇌ L-dopaquinone [cytoplasm] | several | - | - | -
D-Galacturonate plasma membrane transport | D-galacturonate [extracellular] ⇌ D-galacturonate [cytoplasm] | several | - | - | -
Hydrogen peroxide plasma membrane transport | hydrogen peroxide [extracellular] ⇌ hydrogen peroxide [cytoplasm] | several | - | - | -
1,3-beta-D-Glucan plasma membrane transport | 1,3-beta-D-glucan [extracellular] ⇌ 1,3-beta-D-glucan [cytoplasm] | several | - | - | -
Chitobiose plasma membrane transport | chitobiose [extracellular] → chitobiose [cytoplasm] | several | - | - | -
Chitosan plasma membrane transport | chitosan [extracellular] → chitosan [cytoplasm] | several | - | - | -
Chitin plasma membrane transport | chitin [extracellular] ⇌ chitin [cytoplasm] | several | - | - | -
Cellobiose plasma membrane transport | cellobiose [extracellular] ⇌ cellobiose [cytoplasm] | several | - | - | -
Glycogen plasma membrane transport | glycogen [extracellular] → glycogen [cytoplasm] | several | - | - | -
Starch plasma membrane transport | starch [extracellular] → starch [cytoplasm] | several | - | - | -
Mannan plasma membrane transport | mannans [extracellular] → mannans [cytoplasm] | several | - | - | -
Xylan plasma membrane transport | xylans [extracellular] → xylans [cytoplasm] | several | - | - | -

Genes: cluster_1918, cluster_2292, cluster_7223, cluster_2373, cluster_5761, cluster_7115, cluster_2430, cluster_7098